Organism: Acinetobacter pseudolwoffii. Proteins placed by automatic annotation (unreviewed entries).

Sub-pathway: glycine from L-serine
Step 1 of 1: glycine hydroxymethyltransferase (EC 2.1.2.1). Genes: glyA (F906_00821, N9MBB0)
  (6R)-5,10-methylene-5,6,7,8-tetrahydrofolate + glycine + H2O = (6S)-5,6,7,8-tetrahydrofolate + L-serine [RHEA:15481]

Pathway: glycine biosynthesis (amino-acid biosynthesis) in Acinetobacter pseudolwoffii.
